One subsystem of AGORA2 Alistipes senegalensis JC50, a genome-scale metabolic model of Alistipes senegalensis JC50, version 2.01: 18 reactions and 3 genes.

- L-alanyl-L-aspartate + H2O <-> L-alanine + L-aspartate in the cytosol. Hydrolysis of L-alanyl-L-aspartate (EC 3.4.11.23), encoded by HGAL_RS14915 or (HGAL_RS04025 or HGAL_RS03435).
- L-alanyl-L-glutamine + H2O <-> L-alanine + L-glutamine in the cytosol. Hydrolysis of L-alanyl-L-glutamine (EC 3.4.11.23), encoded by HGAL_RS14915 or (HGAL_RS04025 or HGAL_RS03435).
- L-alanyl-L-glutamate + H2O <-> L-alanine + L-glutamate in the cytosol. Hydrolysis of L-alanyl-L-glutamate (EC 3.4.11.23), encoded by HGAL_RS14915 or (HGAL_RS04025 or HGAL_RS03435).
- L-alanylglycine + H2O <-> L-alanine + Glycine in the cytosol. Hydrolysis of L-alanylglycine (EC 3.4.11.23), encoded by HGAL_RS14915 or (HGAL_RS04025 or HGAL_RS03435).
- L-alanyl-L-histidine + H2O <-> L-alanine + L-histidine in the cytosol. Hydrolysis of L-alanyl-L-histidine (EC 3.4.11.23), encoded by HGAL_RS14915 or (HGAL_RS04025 or HGAL_RS03435).
- L-alanyl-L-leucine + H2O <-> L-alanine + L-leucine in the cytosol. Hydrolysis of L-alanyl-L-leucine (EC 3.4.11.23), encoded by HGAL_RS14915 or (HGAL_RS03435 or HGAL_RS04025).
- L-alanyl-L-threonine + H2O <-> L-alanine + L-threonine in the cytosol. Hydrolysis of L-alanyl-L-threonine (EC 3.4.11.23), encoded by HGAL_RS14915 or (HGAL_RS04025 or HGAL_RS03435).
- H2O + L-methionyl-L-alanine <-> L-alanine + L-methionine in the cytosol. Hydrolysis of L-methionyl-L-alanine (EC 3.4.11.23), encoded by HGAL_RS14915 or (HGAL_RS03435 or HGAL_RS04025).
- Glycyl-L-methionine + H2O <-> Glycine + L-methionine in the cytosol. Hydrolysis of Glycyl-L-methionine (EC 3.4.11.23), encoded by HGAL_RS14915 or (HGAL_RS04025 or HGAL_RS03435).
- Glycyl-L-asparagine + H2O <-> L-asparagine + Glycine in the cytosol. Hydrolysis of Glycyl-L-asparagine (EC 3.4.11.23), encoded by HGAL_RS14915 or (HGAL_RS04025 or HGAL_RS03435).
- Glycyl-L-aspartate + H2O <-> L-aspartate + Glycine in the cytosol. Hydrolysis of Glycyl-L-aspartate (EC 3.4.11.23), encoded by HGAL_RS14915 or (HGAL_RS03435 or HGAL_RS04025).
- Glycyl-L-glutamine + H2O <-> L-glutamine + Glycine in the cytosol. Hydrolysis of Glycyl-L-glutamine (EC 3.4.11.23), encoded by HGAL_RS14915 or (HGAL_RS03435 or HGAL_RS04025).
- Glycyl-L-glutamate + H2O <-> L-glutamate + Glycine in the cytosol. Hydrolysis of Glycyl-L-glutamate (EC 3.4.11.23), encoded by HGAL_RS14915 or (HGAL_RS04025 or HGAL_RS03435).
- Glycylleucine + H2O <-> Glycine + L-leucine in the cytosol. Hydrolysis of Glycylleucine (EC 3.4.11.2), encoded by HGAL_RS14915 or (HGAL_RS03435 or HGAL_RS04025).
- Glycylphenylalanine + H2O <-> Glycine + L-phenylalanine in the cytosol. Hydrolysis of Glycylphenylalanine (EC 3.4.11.2), encoded by HGAL_RS14915 or (HGAL_RS04025 or HGAL_RS03435).
- Glycylproline + H2O <-> Glycine + L-proline in the cytosol. Hydrolysis of Prolylglycine (EC 3.4.13.18), encoded by HGAL_RS14915 or (HGAL_RS04025 or HGAL_RS03435).
- Glycyl-L-tyrosine + H2O <-> Glycine + L-tyrosine in the cytosol. Hydrolysis of Glycyl-L-tyrosine (EC 3.4.11.23), encoded by HGAL_RS14915 or (HGAL_RS03435 or HGAL_RS04025).
- Gly-Cys + H2O -> L-cysteine + Glycine in the cytosol. Gly-Cys aminopeptidase, encoded by HGAL_RS14915 or (HGAL_RS03435 or HGAL_RS04025).

Genes: HGAL_RS14915, HGAL_RS04025, HGAL_RS03435

Subsystem: Peptide metabolism